IMP biosynthesis via de novo pathway in Centipeda flueggei ATCC 43531

Class: Purine metabolism. Proteins placed by automatic annotation (unreviewed entries).

Sub-pathway: N(1)-(5-phospho-D-ribosyl)glycinamide from 5-phospho-alpha-D-ribose 1-diphosphate
Step 1 of 2: amidophosphoribosyltransferase (EC 2.4.2.14). Genes: purF (HMPREF0908_0067, C4V0W2)
  5-phospho-beta-D-ribosylamine + L-glutamate + diphosphate = 5-phospho-alpha-D-ribose 1-diphosphate + L-glutamine + H2O [RHEA:14905]
Step 2 of 2: phosphoribosylamine--glycine ligase (EC 6.3.4.13). Genes: purD (HMPREF0908_0063, C4V0V8)
  5-phospho-beta-D-ribosylamine + glycine + ATP = N(1)-(5-phospho-beta-D-ribosyl)glycinamide + ADP + phosphate + H(+) [RHEA:17453]

Sub-pathway: N(2)-formyl-N(1)-(5-phospho-D-ribosyl)glycinamide from N(1)-(5-phospho-D-ribosyl)glycinamide (10-formyl THF route)
Step 1 of 1: phosphoribosylglycinamide formyltransferase 1 (EC 2.1.2.2). Genes: purN (HMPREF0908_0065, C4V0W0)
  N(1)-(5-phospho-beta-D-ribosyl)glycinamide + (6R)-10-formyltetrahydrofolate = N(2)-formyl-N(1)-(5-phospho-beta-D-ribosyl)glycinamide + (6S)-5,6,7,8-tetrahydrofolate + H(+) [RHEA:15053]

Sub-pathway: 5-amino-1-(5-phospho-D-ribosyl)imidazole from N(2)-formyl-N(1)-(5-phospho-D-ribosyl)glycinamide
Step 2 of 2: phosphoribosylformylglycinamidine cyclo-ligase (EC 6.3.3.1). Genes: purM (HMPREF0908_0066, C4V0W1)
  2-formamido-N(1)-(5-O-phospho-beta-D-ribosyl)acetamidine + ATP = 5-amino-1-(5-phospho-beta-D-ribosyl)imidazole + ADP + phosphate + H(+) [RHEA:23032]

Sub-pathway: 5-amino-1-(5-phospho-D-ribosyl)imidazole-4-carboxylate from 5-amino-1-(5-phospho-D-ribosyl)imidazole (N5-CAIR route)
Step 2 of 2: 5-(carboxyamino)imidazole ribonucleotide mutase (EC 5.4.99.18). Genes: purE (HMPREF0908_0069, C4V0W4)
  5-carboxyamino-1-(5-phospho-D-ribosyl)imidazole + H(+) = 5-amino-1-(5-phospho-D-ribosyl)imidazole-4-carboxylate [RHEA:13193]

Sub-pathway: 5-amino-1-(5-phospho-D-ribosyl)imidazole-4-carboxamide from 5-amino-1-(5-phospho-D-ribosyl)imidazole-4-carboxylate
Step 1 of 2: phosphoribosylaminoimidazolesuccinocarboxamide synthase (EC 6.3.2.6). Genes: purC (HMPREF0908_0068, C4V0W3)
  5-amino-1-(5-phospho-D-ribosyl)imidazole-4-carboxylate + L-aspartate + ATP = (2S)-2-[5-amino-1-(5-phospho-beta-D-ribosyl)imidazole-4-carboxamido]succinate + ADP + phosphate + 2 H(+) [RHEA:22628]
Step 2 of 2: adenylosuccinate lyase (EC 4.3.2.2). Genes: purB (HMPREF0908_0238, C4V144)
  N(6)-(1,2-dicarboxyethyl)-AMP = fumarate + AMP [RHEA:16853]
  (2S)-2-[5-amino-1-(5-phospho-beta-D-ribosyl)imidazole-4-carboxamido]succinate = 5-amino-1-(5-phospho-beta-D-ribosyl)imidazole-4-carboxamide + fumarate [RHEA:23920]
